Organism: Providencia stuartii. Proteins placed by automatic annotation (unreviewed entries).

Other members. Genes: A3Q29_10620 (A0A1S1HMD0)

Pathway: purine nucleoside salvage (purine metabolism) in Providencia stuartii.
